One subsystem of 16bestgem Pythium ultimum, a genome-scale metabolic model of Globisporangium ultimum: 9 reactions and 17 genes.

- D-ribulose 5-phosphate => formate + 1-deoxy-L-glycero-tetrulose 4-phosphate + H+ in the cytosol. 3,4-Dihydroxy-2-butanone 4-phosphate synthase, encoded by (PYU1_T011874) or (PYU1_T011860) or (PYU1_T013122) or (PYU1_T008630).
- 5-amino-6-(D-ribitylamino)uracil + 1-deoxy-L-glycero-tetrulose 4-phosphate => H+ + 6,7-dimethyl-8-(1-D-ribityl)lumazine + phosphate + 2 H2O in the cytosol. 6,7-Dimethyl-8-(1-D-ribityl)lumazine:6,7-dimethyl-8-(1-D-ribityl), encoded by (PYU1_T012366 and PYU1_T012369 and PYU1_T012372 and PYU1_T013667) or (PYU1_T013667) or (PYU1_T012366 and PYU1_T012369 and PYU1_T012372).
- 2 6,7-dimethyl-8-(1-D-ribityl)lumazine + H+ => 5-amino-6-(D-ribitylamino)uracil + riboflavin in the cytosol. 6,7-Dimethyl-8-(1-D-ribityl)lumazine:6,7-dimethyl-8-(1-D-ribityl), encoded by (PYU1_T009414) or (PYU1_T012366 and PYU1_T012369 and PYU1_T012372 and PYU1_T013667) or (PYU1_T013667) or (PYU1_T012366 and PYU1_T012369 and PYU1_T012372).
- ATP + riboflavin => FMN + ADP + H+ in the cytosol. ATP:riboflavin 5'-phosphotransferase, encoded by (PYU1_T010310) or (PYU1_T003355).
- FMN + ATP + H+ <=> FAD + diphosphate in the cytosol. ATP:FMN adenylyltransferase, encoded by (PYU1_T005729 and PYU1_T005727) or (PYU1_T004543) or (PYU1_T010310) or (PYU1_T003355) or (PYU1_T005729 and PYU1_T004543 and PYU1_T005727).
- 4 H2O + GTP => 3 H+ + 2 phosphate + 2,5-diamino-6-(5-phospho-D-ribosylamino)pyrimidin-4(3H)-one + formate in the cytosol. GTP 7,8-8,9-dihydrolase (pyrophosphate-forming), encoded by (PYU1_T008630) or (PYU1_T011874) or (PYU1_T013122) or (PYU1_T011860) or (PYU1_T005557).
- 2,5-diamino-6-(5-phospho-D-ribosylamino)pyrimidin-4(3H)-one + NADH + H+ => 2,5-diamino-6-(5-phospho-D-ribitylamino)pyrimidin-4(3H)-one + NAD+ in the cytosol. 2,5-diamino-6-ribosylamino-4(3H)-pyrimidinone 5'-phosphate reductase, encoded by PYU1_T008630.
- H+ + 2,5-diamino-6-(5-phospho-D-ribitylamino)pyrimidin-4(3H)-one + H2O => 5-amino-6-(5-phospho-D-ribitylamino)uracil + ammonium in the cytosol. 2,5-diamino-6-(5-phosphoribitylamino)pyrimidin-4(3H)-one deaminase, encoded by (PYU1_T014186) or (PYU1_T008630).
- 5-amino-6-(5-phospho-D-ribitylamino)uracil + H2O => 5-amino-6-(D-ribitylamino)uracil + phosphate in the cytosol. pyrimidine phosphatase, encoded by PYU1_T000468.

Genes: PYU1_T011874, PYU1_T011860, PYU1_T013122, PYU1_T008630, PYU1_T005729, PYU1_T005727, PYU1_T004543, PYU1_T010310, PYU1_T003355, PYU1_T005557, PYU1_T012366, PYU1_T012369, PYU1_T012372, PYU1_T013667, PYU1_T009414, PYU1_T000468, PYU1_T014186

Subsystem: flavin biosynthesis III (fungi)